# Nutrient uptake > metal homeostasis > copper > uptake transport > copper transporter (COPT)

Organism: Asparagus officinalis
Source: MapMan bin assignment (PLAZA 5.0)

Genes assigned to this bin (3):
- evm.TU.AsparagusV1_02.68.V1.1
- evm.TU.AsparagusV1_03.1070.V1.1
- evm.TU.AsparagusV1_07.98.V1.1

Identifier: 25.4.3.2.1
Parent bin: Nutrient uptake > metal homeostasis > copper > uptake transport
